A KEGG organism pathway
Organism: Cedecea davisae (Prokaryotes > Bacteria > Enterobacteria > Cedecea)
Genes are placed on KEGG's reference pathway by orthology. The organism may not use every step.
Only part of this genome's gene assignments is listed here.

Reaction sequence 1:
1. UMP <=> UDP. ATP + UMP <=> ADP + UDP (R00158, EC 2.7.4.22). Catalysed by uridylate kinase: pyrH (ACG1VR_18955).
2. UDP <=> UTP. ATP + UDP <=> ADP + UTP (R00156, EC 2.7.4.6). Catalysed by nucleoside-diphosphate kinase: ndk (ACG1VR_05350).
3. UTP => CTP. ATP + UTP + Ammonia <=> ADP + Orthophosphate + CTP (R00571, EC 6.3.4.2). Catalysed by CTP synthase: pyrG (ACG1VR_03925). Alternatively: ATP + UTP + L-Glutamine + H2O <=> ADP + Orthophosphate + CTP + L-Glutamate (R00573, EC 6.3.4.2). Catalysed by CTP synthase: pyrG.
4. CTP <=> CDP. ATP + CDP <=> ADP + CTP (R00570, EC 2.7.4.6). Catalysed by nucleoside-diphosphate kinase: ndk.

Reaction sequence 2 (genes listed for only part of it):
1. L-Glutamine => Carbamoyl phosphate. 2 ATP + L-Glutamine + HCO3- + H2O <=> 2 ADP + Orthophosphate + L-Glutamate + Carbamoyl phosphate (R00575, EC 6.3.5.5). Catalysed by carbamoyl-phosphate synthase large subunit: carB (ACG1VR_19545); carbamoyl-phosphate synthase small subunit: carA (ACG1VR_19550).
2. Carbamoyl phosphate => N-Carbamoyl-L-aspartate. Carbamoyl phosphate + L-Aspartate <=> Orthophosphate + N-Carbamoyl-L-aspartate (R01397, EC 2.1.3.2). Catalysed by aspartate carbamoyltransferase catalytic subunit: pyrB (ACG1VR_02390); aspartate carbamoyltransferase regulatory subunit: pyrI (ACG1VR_02385).
3. N-Carbamoyl-L-aspartate <=> (S)-Dihydroorotate. (S)-Dihydroorotate + H2O <=> N-Carbamoyl-L-aspartate (R01993, EC 3.5.2.3). Catalysed by dihydroorotase: pyrC (ACG1VR_14740).
4. (S)-Dihydroorotate <=> Orotate. Reaction R01867 or R01868 or R01869.
5. Orotate + 5-Phospho-alpha-D-ribose 1-diphosphate <=> Orotidine 5'-phosphate. Orotidine 5'-phosphate + Diphosphate <=> Orotate + 5-Phospho-alpha-D-ribose 1-diphosphate (R01870, EC 2.4.2.10). Catalysed by orotate phosphoribosyltransferase: pyrE (ACG1VR_22700).
6. Orotidine 5'-phosphate => UMP. Orotidine 5'-phosphate <=> UMP + CO2 (R00965, EC 4.1.1.23). Catalysed by orotidine-5'-phosphate decarboxylase: pyrF (ACG1VR_10755).

Reaction sequence 3 (genes listed for only part of it):
1. UDP => dUDP. Reaction R02018.
2. dUDP <=> dUTP. ATP + dUDP <=> ADP + dUTP (R02331, EC 2.7.4.6). Catalysed by nucleoside-diphosphate kinase: ndk.
3. dUTP => dUMP. dUTP + H2O <=> dUMP + Diphosphate (R02100, EC 3.6.1.23). Catalysed by dUTP diphosphatase: dut (ACG1VR_22690).
4. dUMP => dTMP. Reaction R02101 or R06613.
5. dTMP => dTDP. ATP + dTMP <=> ADP + dTDP (R02094, EC 2.7.4.9). Catalysed by dTMP kinase: tmk (ACG1VR_14550).
6. dTDP <=> dTTP. ATP + dTDP <=> ADP + dTTP (R02093, EC 2.7.4.6). Catalysed by nucleoside-diphosphate kinase: ndk.

Further reactions:
* 3-Oxopropanoate => 3-Hydroxypropanoate. 3-Hydroxypropanoate + NADP+ <=> 3-Oxopropanoate + NADPH + H+ (R09289, EC 1.1.1.-). Catalysed by 3-hydroxy acid dehydrogenase / malonic semialdehyde reductase: ydfG (ACG1VR_11145).
* Uracil => UMP. UMP + Diphosphate <=> Uracil + 5-Phospho-alpha-D-ribose 1-diphosphate (R00966, EC 2.4.2.9). Catalysed by uracil phosphoribosyltransferase: upp (ACG1VR_05565).
* UMP => Uridine. UMP + H2O <=> Uridine + Orthophosphate (R00963, EC 3.1.3.5, 3.1.3.-). Catalysed by 5'/3'-nucleotidase: surE (ACG1VR_04010); pyrimidine 5'-nucleotidase: yjjG (ACG1VR_19835).
* Uridine => UMP. ATP + Uridine <=> ADP + UMP (R00964, EC 2.7.1.48). Catalysed by uridine kinase: udk (ACG1VR_07685).
* Uridine => UMP. UTP + Uridine <=> UDP + UMP (R00967). Catalysed by uridine kinase: udk.
* Uridine => UMP. GTP + Uridine <=> GDP + UMP (R00968, EC 2.7.1.48). Catalysed by uridine kinase: udk.
* Uridine => UMP. ITP + Uridine <=> IDP + UMP (R00970). Catalysed by uridine kinase: udk.
* Uridine <=> Uracil. Uridine + Orthophosphate <=> Uracil + alpha-D-Ribose 1-phosphate (R01876, EC 2.4.2.3). Catalysed by uridine phosphorylase: udp (ACG1VR_21975).
* Uridine => UMP. dGTP + Uridine <=> dGDP + UMP (R01880). Catalysed by uridine kinase: udk.
* Uridine => UMP. dTTP + Uridine <=> dTDP + UMP (R02097). Catalysed by uridine kinase: udk.
* Uridine => UMP. dCTP + Uridine <=> dCDP + UMP (R02327). Catalysed by uridine kinase: udk.
* Uridine => UMP. dUTP + Uridine <=> dUDP + UMP (R02332). Catalysed by uridine kinase: udk.
* dUMP => dUDP. ATP + dUMP <=> ADP + dUDP (R02098, EC 2.7.4.9). Catalysed by dTMP kinase: tmk.
* dUMP => Deoxyuridine. dUMP + H2O <=> Deoxyuridine + Orthophosphate (R02102, EC 3.1.3.5, 3.1.3.89, 3.1.3.-). Catalysed by 5'/3'-nucleotidase: surE; 5'-deoxynucleotidase: yfbR (ACG1VR_06855); pyrimidine 5'-nucleotidase: yjjG.
* Deoxyuridine => dUMP. ATP + Deoxyuridine <=> ADP + dUMP (R02099, EC 2.7.1.21). Catalysed by thymidine kinase: tdk (ACG1VR_10255).
* Deoxyuridine <=> Uracil. Deoxyuridine + Orthophosphate <=> Uracil + 2-Deoxy-D-ribose 1-phosphate (R02484, EC 2.4.2.3, 2.4.2.4). Catalysed by uridine phosphorylase: udp; thymidine phosphorylase: deoA (ACG1VR_19795).
* dTMP => Thymidine. dTMP + H2O <=> Thymidine + Orthophosphate (R01569, EC 3.1.3.5, 3.1.3.89, 3.1.3.-). Catalysed by 5'/3'-nucleotidase: surE; 5'-deoxynucleotidase: yfbR; pyrimidine 5'-nucleotidase: yjjG.
* Thymidine => dTMP. ATP + Thymidine <=> ADP + dTMP (R01567, EC 2.7.1.21). Catalysed by thymidine kinase: tdk.
* Thymidine <=> Thymine + 2-Deoxy-D-ribose 1-phosphate. Thymidine + Orthophosphate <=> Thymine + 2-Deoxy-D-ribose 1-phosphate (R01570, EC 2.4.2.4). Catalysed by thymidine phosphorylase: deoA.
* dTTP => dTMP. dTTP + H2O <=> dTMP + Diphosphate (R11323, EC 3.6.1.9). Catalysed by nucleoside triphosphate diphosphatase: mazG (ACG1VR_03920).
* UTP => UMP. UTP + H2O <=> UMP + Diphosphate (R00662, EC 3.6.1.9). Catalysed by nucleoside triphosphate diphosphatase: mazG.
* UTP => dUTP. UTP + Formate <=> dUTP + CO2 + H2O (R11635, EC 1.1.98.6). Catalysed by ribonucleoside-triphosphate reductase (formate): nrdD (ACG1VR_02340).
* CTP => CMP. CTP + H2O <=> CMP + Diphosphate (R00515, EC 3.6.1.9). Catalysed by nucleoside triphosphate diphosphatase: mazG.
* Cytidine => CMP. ATP + Cytidine <=> ADP + CMP (R00513, EC 2.7.1.48). Catalysed by uridine kinase: udk.
* CMP => Cytidine. CMP + H2O <=> Cytidine + Orthophosphate (R00511, EC 3.1.3.5, 3.1.3.-). Catalysed by 5'/3'-nucleotidase: surE; pyrimidine 5'-nucleotidase: yjjG.
* Cytidine => CMP. UTP + Cytidine <=> UDP + CMP (R00516). Catalysed by uridine kinase: udk.
* CMP <=> CDP. ATP + CMP <=> ADP + CDP (R00512, EC 2.7.4.25). Catalysed by CMP/dCMP kinase: cmk (ACG1VR_15725).
* dCDP <=> dCTP. ATP + dCDP <=> ADP + dCTP (R02326, EC 2.7.4.6). Catalysed by nucleoside-diphosphate kinase: ndk.
* dCMP => Deoxycytidine. dCMP + H2O <=> Deoxycytidine + Orthophosphate (R01664, EC 3.1.3.5, 3.1.3.89, 3.1.3.-). Catalysed by 5'/3'-nucleotidase: surE; 5'-deoxynucleotidase: yfbR; pyrimidine 5'-nucleotidase: yjjG.
* dCMP <=> dCDP. ATP + dCMP <=> ADP + dCDP (R01665, EC 2.7.4.25). Catalysed by CMP/dCMP kinase: cmk.
* 2'-Deoxy-5-hydroxymethylcytidine-5'-diphosphate => 2'-Deoxy-5-hydroxymethylcytidine-5'-triphosphate. 2'-Deoxy-5-hydroxymethylcytidine-5'-diphosphate + ATP <=> 2'-Deoxy-5-hydroxymethylcytidine-5'-triphosphate + ADP (R00139, EC 2.7.4.6). Catalysed by nucleoside-diphosphate kinase: ndk.
* dCTP => dUTP. dCTP + H2O <=> dUTP + Ammonia (R02325, EC 3.5.4.13). Catalysed by dCTP deaminase: dcd (ACG1VR_07690).
* Cytidine => CMP. GTP + Cytidine <=> GDP + CMP (R00517, EC 2.7.1.48). Catalysed by uridine kinase: udk.
* Cytidine => CMP. dATP + Cytidine <=> dADP + CMP (R01548). Catalysed by uridine kinase: udk.
* Cytidine => CMP. dGTP + Cytidine <=> dGDP + CMP (R02091). Catalysed by uridine kinase: udk.
* Cytidine => CMP. dCTP + Cytidine <=> dCDP + CMP (R02371). Catalysed by uridine kinase: udk.
* Cytidine => CMP. dUTP + Cytidine <=> dUDP + CMP (R02372). Catalysed by uridine kinase: udk.
* CTP => dCTP. CTP + Formate <=> dCTP + CO2 + H2O (R11636, EC 1.1.98.6). Catalysed by ribonucleoside-triphosphate reductase (formate): nrdD.
* 2',3'-Cyclic UMP => 3'-UMP. 2',3'-Cyclic UMP + H2O <=> 3'-UMP (R03538, EC 3.1.4.16). Catalysed by 2',3'-cyclic-nucleotide 2'-phosphodiesterase / 3'-nucleotidase: ACG1VR_20485.
* 3'-UMP => Uridine. 3'-UMP + H2O <=> Uridine + Orthophosphate (R01877, EC 3.1.3.6). Catalysed by 2',3'-cyclic-nucleotide 2'-phosphodiesterase / 3'-nucleotidase: ACG1VR_20485; 5'/3'-nucleotidase: surE.
* 2',3'-Cyclic CMP => 3'-CMP. 2',3'-Cyclic CMP + H2O <=> 3'-CMP (R03929, EC 3.1.4.16). Catalysed by 2',3'-cyclic-nucleotide 2'-phosphodiesterase / 3'-nucleotidase: ACG1VR_20485.
* 3'-CMP => Cytidine. 3'-CMP + H2O <=> Cytidine + Orthophosphate (R02370, EC 3.1.3.6). Catalysed by 2',3'-cyclic-nucleotide 2'-phosphodiesterase / 3'-nucleotidase: ACG1VR_20485; 5'/3'-nucleotidase: surE.

Name of this pathway: Pyrimidine metabolism - Cedecea davisae
KEGG pathway cdav00240
Class: Metabolism > Nucleotide metabolism

Modules complete in this genome:
* Pyrimidine ribonucleotide biosynthesis, UMP => UDP/UTP,CDP/CTP (M00052)
